Pyruvate metabolism - Saccharomycodes ludwigii
KEGG pathway slud00620
Organism: Saccharomycodes ludwigii (Eukaryotes > Fungi > Ascomycetes > Saccharomycetes)
Derived from the reference map by orthology, which does not show that the pathway is active here.
Class: Metabolism > Carbohydrate metabolism

[Pyruvate oxidation, pyruvate => acetyl-CoA (module M00307, complete in this genome)]
(1) Pyruvate + Thiamin diphosphate => 2-(alpha-Hydroxyethyl)thiamine diphosphate. Pyruvate + Thiamin diphosphate <=> 2-(alpha-Hydroxyethyl)thiamine diphosphate + CO2 (R00014, EC 1.2.4.1). Catalysed by pyruvate dehydrogenase E1 component subunit alpha: SCDLUD_001682; pyruvate dehydrogenase E1 component subunit beta: SCDLUD_000990.
(2) 2-(alpha-Hydroxyethyl)thiamine diphosphate + Enzyme N6-(lipoyl)lysine <=> [Dihydrolipoyllysine-residue acetyltransferase] S-acetyldihydrolipoyllysine + Thiamin diphosphate (R03270, EC 1.2.4.1). Catalysed by pyruvate dehydrogenase E1 component subunit alpha: SCDLUD_001682; pyruvate dehydrogenase E1 component subunit beta: SCDLUD_000990.
(3) [Dihydrolipoyllysine-residue acetyltransferase] S-acetyldihydrolipoyllysine <=> Acetyl-CoA + Enzyme N6-(dihydrolipoyl)lysine. Acetyl-CoA + Enzyme N6-(dihydrolipoyl)lysine <=> CoA + [Dihydrolipoyllysine-residue acetyltransferase] S-acetyldihydrolipoyllysine (R02569, EC 2.3.1.12). Catalysed by pyruvate dehydrogenase E2 component (dihydrolipoyllysine-residue acetyltransferase): SCDLUD_002816.
* Alternative to steps 1-3: Pyruvate => Acetyl-CoA. Pyruvate + CoA + NAD+ <=> Acetyl-CoA + CO2 + NADH + H+ (R00209, EC 1.2.1.104). Catalysed by pyruvate dehydrogenase E1 component subunit alpha: SCDLUD_001682; pyruvate dehydrogenase E1 component subunit beta: SCDLUD_000990; dihydrolipoyl dehydrogenase: SCDLUD_000692; pyruvate dehydrogenase E2 component (dihydrolipoyllysine-residue acetyltransferase): SCDLUD_002816.
(4) Enzyme N6-(dihydrolipoyl)lysine <=> Enzyme N6-(lipoyl)lysine. Enzyme N6-(dihydrolipoyl)lysine + NAD+ <=> Enzyme N6-(lipoyl)lysine + NADH + H+ (R07618, EC 1.8.1.4). Catalysed by dihydrolipoyl dehydrogenase: SCDLUD_000692.

[Further reactions]
* Oxaloacetate <=> (S)-Malate. (S)-Malate + NAD+ <=> Oxaloacetate + NADH + H+ (R00342, EC 1.1.1.37). Catalysed by malate dehydrogenase: SCDLUD_002641, SCDLUD_003099.
* Phosphoenolpyruvate => Pyruvate. ATP + Pyruvate <=> ADP + Phosphoenolpyruvate (R00200, EC 2.7.1.40). Catalysed by pyruvate kinase: SCDLUD_000447.
* Acetyl-CoA => Acetate. Acetyl-CoA + H2O <=> CoA + Acetate (R00227, EC 3.1.2.1). Catalysed by acetyl-CoA hydrolase: SCDLUD_001585.
* Acetate <=> Acetyl adenylate. ATP + Acetate <=> Diphosphate + Acetyl adenylate (R00316, EC 6.2.1.1). Catalysed by acetyl-CoA synthetase: SCDLUD_001809, SCDLUD_004948.
* Acetyl adenylate <=> Acetyl-CoA. Acetyl adenylate + CoA <=> AMP + Acetyl-CoA (R00236, EC 6.2.1.1). Catalysed by acetyl-CoA synthetase: SCDLUD_001809, SCDLUD_004948.
* Acetyl-CoA => Acetoacetyl-CoA. 2 Acetyl-CoA <=> CoA + Acetoacetyl-CoA (R00238, EC 2.3.1.9). Catalysed by acetyl-CoA C-acetyltransferase: SCDLUD_001947.
* Acetyl-CoA => (R)-2-Hydroxybutane-1,2,4-tricarboxylate. Acetyl-CoA + H2O + 2-Oxoglutarate <=> (R)-2-Hydroxybutane-1,2,4-tricarboxylate + CoA (R00271, EC 2.3.3.14). Catalysed by homocitrate synthase: SCDLUD_000290, SCDLUD_002024.
* Acetyl-CoA => (S)-Malate. (S)-Malate + CoA <=> Acetyl-CoA + H2O + Glyoxylate (R00472, EC 2.3.3.9). Catalysed by malate synthase: SCDLUD_002890.
* (S)-Malate <=> Pyruvate. (S)-Malate + NAD+ <=> Pyruvate + CO2 + NADH + H+ (R00214, EC 1.1.1.38). Catalysed by malate dehydrogenase (oxaloacetate-decarboxylating): SCDLUD_005282.
* Pyruvate => Oxaloacetate. ATP + Pyruvate + HCO3- <=> ADP + Orthophosphate + Oxaloacetate (R00344, EC 6.4.1.1). Catalysed by pyruvate carboxylase: SCDLUD_000986.
* Acetyl-CoA => Malonyl-CoA. ATP + Acetyl-CoA + HCO3- <=> ADP + Orthophosphate + Malonyl-CoA (R00742, EC 6.4.1.2). Catalysed by acetyl-CoA carboxylase / biotin carboxylase 1: SCDLUD_001209.
* Acetyl-CoA => alpha-Isopropylmalate. alpha-Isopropylmalate + CoA <=> Acetyl-CoA + 3-Methyl-2-oxobutanoic acid + H2O (R01213, EC 2.3.3.13). Catalysed by 2-isopropylmalate synthase: SCDLUD_002508, SCDLUD_002906.
* (R)-Lactate => Pyruvate. (R)-Lactate + 2 Ferricytochrome c <=> Pyruvate + 2 Ferrocytochrome c + 2 H+ (R00197, EC 1.1.2.4). Catalysed by D-lactate dehydrogenase (cytochrome): SCDLUD_000213, SCDLUD_004943.
* Pyruvate => (R)-Lactate. Pyruvate + (R)-2-Hydroxyglutarate <=> (R)-Lactate + 2-Oxoglutarate (R11593, EC 1.1.99.40). Catalysed by (R)-2-hydroxyglutarate---pyruvate transhydrogenase: SCDLUD_000314.
* Oxaloacetate <=> Phosphoenolpyruvate. ATP + Oxaloacetate <=> ADP + Phosphoenolpyruvate + CO2 (R00341, EC 4.1.1.49). Catalysed by phosphoenolpyruvate carboxykinase (ATP): SCDLUD_005310.
* Phosphoenolpyruvate => Pyruvate. Nucleoside triphosphate + Pyruvate <=> NDP + Phosphoenolpyruvate (R02320, EC 2.7.1.40). Catalysed by pyruvate kinase: SCDLUD_000447.
* (S)-Malate <=> Fumarate. (S)-Malate <=> Fumarate + H2O (R01082, EC 4.2.1.2). Catalysed by fumarate hydratase, class II: SCDLUD_000952.
* (S)-Lactate => Pyruvate. (S)-Lactate + 2 Ferricytochrome c <=> Pyruvate + 2 Ferrocytochrome c + 2 H+ (R00196, EC 1.1.2.3). Catalysed by L-lactate dehydrogenase (cytochrome): SCDLUD_004311.
* Ethanol <=> Acetaldehyde. Ethanol + NADP+ <=> Acetaldehyde + NADPH + H+ (R00746, EC 1.1.1.2). Catalysed by alcohol dehydrogenase (NADP+): SCDLUD_001501, SCDLUD_001753.
* Acetaldehyde <=> Acetate. Acetaldehyde + NAD+ + H2O <=> Acetate + NADH + H+ (R00710, EC 1.2.1.3). Catalysed by aldehyde dehydrogenase (NAD+): SCDLUD_000327, SCDLUD_002003, SCDLUD_002694, SCDLUD_002695, SCDLUD_002696, SCDLUD_003805, SCDLUD_004001, SCDLUD_004956.
* Ethanol <=> Acetaldehyde. Ethanol + NAD+ <=> Acetaldehyde + NADH + H+ (R00754, EC 1.1.1.1). Catalysed by S-(hydroxymethyl)glutathione dehydrogenase / alcohol dehydrogenase: SCDLUD_000227; alcohol dehydrogenase, propanol-preferring: SCDLUD_000553, SCDLUD_004006, SCDLUD_004961, SCDLUD_005124.
* (R)-S-Lactoylglutathione => (R)-Lactate. (R)-S-Lactoylglutathione + H2O <=> Glutathione + (R)-Lactate (R01736, EC 3.1.2.6). Catalysed by hydroxyacylglutathione hydrolase: SCDLUD_003177.
* Methylglyoxal <=> (S)-Lactaldehyde. (S)-Lactaldehyde + NADP+ <=> Methylglyoxal + NADPH + H+ (R02260, EC 1.1.1.283). Catalysed by NADPH-dependent methylglyoxal reductase: SCDLUD_003606, SCDLUD_005263, SCDLUD_005264, SCDLUD_005273.
* (R)-S-Lactoylglutathione <=> Methylglyoxal. (R)-S-Lactoylglutathione <=> Glutathione + Methylglyoxal (R02530, EC 4.4.1.5). Catalysed by lactoylglutathione lyase: SCDLUD_001202.

[Modules complete in this genome]
* Pyruvate oxidation, pyruvate => acetyl-CoA (M00307)
